# Protein modification > phosphorylation > protein kinase (NAK)

Organism: Musa acuminata
Source: MapMan bin assignment (PLAZA 5.0)

Genes assigned to this bin (6):
Ma01_g00300, Ma03_g29720, Ma04_g00610, Ma04_g09490, Ma07_g01980, Ma08_g26050

Identifier: 18.4.13
Parent bin: Protein modification > phosphorylation
